Reactions with no subsystem in Paenarthrobacter aurescens TC1
Subsystem of EMBL GEMs Paenarthrobacter aurescens TC1, a genome-scale metabolic model of Paenarthrobacter aurescens TC1. It holds 18 reactions and 12 genes.

- NAD+ + 1-Propanol <-> H+ + NADH + Propanal in the cytosol. Alcohol dehydrogenase (propanol) (EC 1.1.1.202), encoded by WP_011773405.1.
- (S)-3-Hydroxydodecanoyl-CoA <-> H2O + Trans Dodec 2 enoyl CoA in the cytosol. 3 hydroxyacyl CoA dehydratase  3 hydroxydodecanoyl CoA, encoded by WP_011775883.1.
- Oxidized glutathione + 2 H2O <-> 2 Reduced glutathione + Hydrogen peroxide in the extracellular space. Glutathione peroxidase, encoded by WP_011773427.1.
- Acetoacetyl-CoA + H+ + NADH <-> NAD+ + S 3 Hydroxybutyryl CoA in the cytosol. 3 hydroxyacyl CoA dehydrogenase  acetoacetyl CoA, encoded by WP_043806288.1.
- S 3 Hydroxybutyryl CoA <-> Crotonoyl-CoA + H2O in the cytosol. 3 hydroxyacyl CoA dehydratase  3 hydroxybutanoyl CoA, encoded by WP_011775883.1.
- (S)-2-Acetolactate + H+ + NADPH -> (R)-2,3-Dihydroxy-3-methylbutanoate + NADP+ in the cytosol. Acetohydroxy acid isomeroreductase (EC 1.1.1.86), encoded by WP_014922112.1.
- 3-Oxohexanoyl-CoA + CoA -> Acetyl-CoA + Butanoyl-CoA in the cytosol. 3-ketoacyl-CoA thiolase (EC 2.3.1.9), encoded by WP_043806099.1.
- Acetoacetyl-CoA + Acetyl-CoA + H2O -> CoA + H+ + Hydroxymethylglutaryl CoA in the cytosol. Hydroxymethylglutaryl CoA synthase (ir) (EC 2.3.3.10), no gene assigned.
- 3-Oxooctanoyl-CoA + CoA -> Acetyl-CoA + Hexanoyl-CoA (n-C6:0CoA) in the cytosol. 3-ketoacyl-CoA thiolase (EC 2.3.1.9), encoded by WP_043806099.1.
- 3-Oxodecanoyl-CoA + CoA -> Acetyl-CoA + Octanoyl-CoA (n-C8:0CoA) in the cytosol. 3-ketoacyl-CoA thiolase (EC 2.3.1.9), encoded by WP_043806099.1.
- 3-Oxododecanoyl-CoA + CoA -> Acetyl-CoA + Decanoyl-CoA (n-C10:0CoA) in the cytosol. 3-ketoacyl-CoA thiolase (EC 2.3.1.9), encoded by WP_043806099.1.
- 3-Oxotetradecanoyl-CoA + CoA -> Acetyl-CoA + Dodecanoyl-CoA (n-C12:0CoA) in the cytosol. 3-ketoacyl-CoA thiolase (EC 2.3.1.9), encoded by WP_043806099.1.
- 3-Oxohexadecanoyl-CoA + CoA -> Acetyl-CoA + Tetradecanoyl-CoA (n-C14:0CoA) in the cytosol. 3-ketoacyl-CoA thiolase (EC 2.3.1.9), encoded by WP_043806099.1.
- Nicotinate D-ribonucleotide + Diphosphate <-> H+ + Nicotinate + 5-Phospho-alpha-D-ribose 1-diphosphate in the cytosol. Nicotinate phosphoribosyltransferase, encoded by WP_011775238.1.
- H+ + NADH + O2 -> Hydrogen peroxide + NAD+ in the cytosol. NADH oxidase (EC 1.6.3.3), encoded by WP_011773705.1 and WP_011773815.1.
- 3-Phospho-D-glycerate <-> D-Glycerate 2-phosphate in the cytosol. Phosphoglycerate mutase (EC 5.4.2.12), encoded by WP_011774190.1 or WP_043806422.1.
- D-Glucose 6-phosphate + H2O -> D-Glucose + Phosphate in the cytosol. PPGKr (EC 3.1.3.9), encoded by WP_043470023.1.
- 0.000215957 10-Formyltetrahydrofolate + 0.497466 L-Alanine + 0.000215957 S-Adenosyl-L-methionine + 0.286451 L-Arginine + 0.233442 L-Asparagine + 0.233442 L-Aspartate + 52.4155 ATP + 0.00504062 Calcium + 0.00504062 Chloride + 0.000557809 CoA + 9.68419e-05 Co2+ + 0.129292 CTP + 0.000686609 Cu2+ + 0.0886878 L-Cysteine + 0.0253397 DATP + 0.0261638 DCTP + 0.0261638 DGTP + 0.0253397 DTTP + 0.000215957 FAD + 0.00650293 Fe2+ + 0.00756142 Fe3+ + 0.254849 L-Glutamine + 0.254849 L-Glutamate + 0.59329 Glycine + 0.208303 GTP + 47.0666 H2O + 0.0917461 L-Histidine + 0.281354 L-Isoleucine + 0.189029 Potassium + 0.436303 L-Leucine + 0.332324 L-Lysine + 0.148832 L-Methionine + 0.00840103 Magnesium + 0.000215957 5,10-Methylenetetrahydrofolate + 0.000669178 Mn2+ + 9.68419e-05 Menaquinol 8 + 0.00177318 NAD+ + 0.000432883 NADP+ + 0.179414 L-Phenylalanine + 0.214074 L-Proline + 0.000215957 Pyridoxal 5'-phosphate + 0.000215957 Riboflavin + 0.208977 L-Serine + 0.004201 Sulfate + 0.000215957 5,6,7,8-Tetrahydrofolate + 0.000215957 Thiamine diphosphate + 0.245675 L-Threonine + 0.0550478 L-Tryptophan + 0.133541 L-Tyrosine + 0.0968419 Undecaprenyl-diphospho-N-acetylmuramoyl-(N-acetylglucosamine)-L-ala-D-glu-meso-2,6-diaminopimeloyl-D-ala-D-ala + 0.139553 UTP + 0.409798 L-Valine + 0.000330231 Zinc -> 52.2462 ADP + 52.2462 H+ + 52.242 Phosphate + 0.749462 Diphosphate in the cytosol. Biomass reaction, no gene assigned.

Genes: WP_011773405.1, WP_011775883.1, WP_011773427.1, WP_043806288.1, WP_014922112.1, WP_043806099.1, WP_011775238.1, WP_011773705.1, WP_011773815.1, WP_011774190.1, WP_043806422.1, WP_043470023.1